Glycerophospholipid metabolism in Clavibacter phaseoli

Class: Membrane lipid metabolism. Proteins placed by automatic annotation (unreviewed entries).

Member: glycerol-3-phosphate dehydrogenase [NAD(P)(+)] (EC 1.1.1.94); glycerol-3-phosphate dehydrogenase (NAD(+)) (EC 1.1.1.8). Genes: gpsA (ITJ42_02040, A0A8I0S6N5)
  sn-glycerol 3-phosphate + NAD(+) = dihydroxyacetone phosphate + NADH + H(+) [RHEA:11092]
  sn-glycerol 3-phosphate + NADP(+) = dihydroxyacetone phosphate + NADPH + H(+) [RHEA:11096]
